Organism: Homo sapiens
Evidence: text mining, prediction, high-throughput screens or automatic expansion of pathway diagrams; not curated as such by hand

Text-mined or predicted regulation:
WT1 (Wilms tumor protein) induces transcription of [this gene product] [ExTRI, GEREDB, RegNetwork, TRED, DoRothEA confidence D; PMID 11140355, 12681485]
AR (Androgen receptor) regulates transcription of [this gene product] [HTRIdb, PAZAR, DoRothEA confidence D; PMID 20610535]
EGR1 (Early growth response protein 1) induces transcription of [this gene product] [GEREDB, PAZAR, DoRothEA confidence D; PMID 11140355]
HSF1 (Heat shock factor protein 1) induces transcription of [this gene product] [ExTRI, ReMap, DoRothEA confidence D; PMID 23180277]
JUN (Transcription factor Jun) induces transcription of [this gene product] [ExTRI, GEREDB, ReMap, DoRothEA confidence D; PMID 20804603]
MEF2A (Myocyte-specific enhancer factor 2A) induces transcription of [this gene product] [ExTRI; PMID 16318624]
MYOD1 (Myoblast determination protein 1) induces transcription of [this gene product] [ExTRI; PMID 16318624]
NFAT5 (Nuclear factor of activated T-cells 5) induces transcription of [this gene product] [ExTRI; PMID 15142033]
VDR (Vitamin D3 receptor) induces transcription of [this gene product] [ExTRI; PMID 23392891]
Transcription factors without a cited paper, each regulates transcription of [this gene product]: ADNP, ATF1, ATF7, BACH1, BCL11A, BCL6, BHLHE22, BHLHE40, CREB3, CREM, E2F7, EBF1, ELF1, ESRRA, ETV1, FLI1, FOSL1, FOSL2, FOXK2, GFI1B, GRHL2, HINFP, IRF1, IRF2, JUNB, JUND, KDM5B, KLF13, KLF4, KLF6, MAF, MAFB, MAX, MAZ, MBD3, MITF, MNT, MYC, MYCN, MYNN, NCOA2, NEUROD1, NFE2, NFE2L2, NFIC, NFKB1, NFKB2, NR2F1, NR2F2, NR4A1, NRF1, PBX2, PDX1, PGR, PPARG, RELA, REST, RXRA, SMAD1, SMAD3, SNAPC4, SOX6, SPIB, TCF12, TCF3, TEAD4, TFAP2A, TFAP4, TWIST1, USF1, ZBTB7A, ZEB1, ZEB2, ZKSCAN1, ZNF143, ZNF24, ZNF384, ZNF584, ZNF589, ZNF92 [ReMap, DoRothEA confidence D]; BACH2 [ARACNe-GTEx, ReMap, DoRothEA confidence C]; CEBPA, E2F4, FOS, FOXA1, GATA2, GATA3, HNF4A [PAZAR, DoRothEA confidence D]; CTCF, EPAS1, ESR1, ETS1, SPI1, STAT1, TFAP2C, ZNF263 [PAZAR, ReMap, DoRothEA confidence B]; ETV4 [RegNetwork, TRED, DoRothEA confidence D]; KLF1, SP1 [HOCOMOCO, ReMap, DoRothEA confidence C]

Target: SLC6A6
Identifier: P31641
Protein name: Sodium- and chloride-dependent taurine transporter